Organism: Pueribacillus theae. Proteins placed by automatic annotation (unreviewed entries).

Sub-pathway: L-glutamate 5-semialdehyde from L-glutamate
Step 1 of 2: glutamate 5-kinase (EC 2.7.2.11). Genes: proB (DCC39_02150, A0A2U1K7X7)
  L-glutamate + ATP = L-glutamyl 5-phosphate + ADP [RHEA:14877]
Step 2 of 2: glutamate-5-semialdehyde dehydrogenase (EC 1.2.1.41). Genes: proA (DCC39_02145, A0A2U1K8A9)
  L-glutamate 5-semialdehyde + phosphate + NADP(+) = L-glutamyl 5-phosphate + NADPH + H(+) [RHEA:19541]

Sub-pathway: L-proline from L-glutamate 5-semialdehyde
Step 1 of 1: pyrroline-5-carboxylate reductase (EC 1.5.1.2). Genes: proC (DCC39_05675, A0A2U1K4Q7)
  L-proline + NAD(+) = (S)-1-pyrroline-5-carboxylate + NADH + 2 H(+) [RHEA:14105]
  L-proline + NADP(+) = (S)-1-pyrroline-5-carboxylate + NADPH + 2 H(+) [RHEA:14109]
Step 1 of 1: pyrroline-5-carboxylate reductase (EC 1.5.1.2). Genes: proC (DCC39_01655, A0A2U1K721)
  L-proline + NADP(+) = (S)-1-pyrroline-5-carboxylate + NADPH + 2 H(+) [RHEA:14109]
  L-proline + NAD(+) = (S)-1-pyrroline-5-carboxylate + NADH + 2 H(+) [RHEA:14105]

Pathway: L-proline biosynthesis (amino-acid biosynthesis) in Pueribacillus theae.
